A KEGG organism pathway
Organism: Fodinisporobacter ferrooxydans (Prokaryotes > Bacteria > Bacilli > Fodinisporobacter)
Genes are placed on KEGG's reference pathway by orthology. The organism may not use every step.
Only part of this genome's gene assignments is listed here.

[Reaction sequence 1 (genes listed for only part of it)]
(1) L-Aspartate => 4-Phospho-L-aspartate. ATP + L-Aspartate <=> ADP + 4-Phospho-L-aspartate (R00480, EC 2.7.2.4). Catalysed by aspartate kinase: LSG31_20590.
(2) 4-Phospho-L-aspartate => L-Aspartate 4-semialdehyde. Reaction R02291.
(3) L-Aspartate 4-semialdehyde <=> L-Homoserine. L-Homoserine + NAD+ <=> L-Aspartate 4-semialdehyde + NADH + H+ (R01773, EC 1.1.1.3). Catalysed by homoserine dehydrogenase: LSG31_11360. Alternatively: L-Homoserine + NADP+ <=> L-Aspartate 4-semialdehyde + NADPH + H+ (R01775, EC 1.1.1.3). Catalysed by homoserine dehydrogenase: LSG31_11360.
(4) L-Homoserine <=> O-Succinyl-L-homoserine. Succinyl-CoA + L-Homoserine <=> CoA + O-Succinyl-L-homoserine (R01777, EC 2.3.1.46). Catalysed by homoserine O-succinyltransferase/O-acetyltransferase: metA (LSG31_10780).
(5) O-Succinyl-L-homoserine => L-Cystathionine. O-Succinyl-L-homoserine + L-Cysteine <=> L-Cystathionine + Succinate (R03260, EC 2.5.1.48). Catalysed by cystathionine gamma-synthase: LSG31_02340.
(6) From the product of step 3: L-Homoserine => O-Phospho-L-homoserine. ATP + L-Homoserine <=> ADP + O-Phospho-L-homoserine (R01771, EC 2.7.1.39). Catalysed by homoserine kinase: thrB (LSG31_20080).
(7) O-Phospho-L-homoserine => L-Cystathionine. Reaction R13363.
(8) L-Cystathionine => L-Homocysteine. Reaction R01286.
(9) L-Homocysteine => L-Methionine. 5-Methyltetrahydrofolate + L-Homocysteine <=> Tetrahydrofolate + L-Methionine (R00946, EC 2.1.1.13). Catalysed by 5-methyltetrahydrofolate--homocysteine methyltransferase: metH (LSG31_02135).

[Further reactions]
L-Methionine => S-Adenosyl-L-methionine. Orthophosphate + Diphosphate + S-Adenosyl-L-methionine <=> ATP + L-Methionine + H2O (R00177, EC 2.5.1.6). Catalysed by S-adenosylmethionine synthetase: metK (LSG31_04085).
S-Adenosyl-L-methionine => S-Adenosylmethioninamine. S-Adenosyl-L-methionine + H+ <=> S-Adenosylmethioninamine + CO2 (R00178, EC 4.1.1.50). Catalysed by S-adenosylmethionine decarboxylase: speD (LSG31_11285), speD (LSG31_16455).
S-Adenosylmethioninamine => 5'-Methylthioadenosine. S-Adenosylmethioninamine + Putrescine <=> 5'-Methylthioadenosine + Spermidine (R01920, EC 2.5.1.16). Catalysed by spermidine synthase: speE (LSG31_05115).
5'-Methylthioadenosine => S-Methyl-5-thio-D-ribose 1-phosphate. 5'-Methylthioadenosine + Orthophosphate <=> Adenine + S-Methyl-5-thio-D-ribose 1-phosphate (R01402, EC 2.4.2.28). Catalysed by purine-nucleoside/S-methyl-5'-thioadenosine phosphorylase / adenosine deaminase: pgeF (LSG31_14745).
S-Methyl-5-thio-D-ribose 1-phosphate <=> S-Methyl-5-thio-D-ribulose 1-phosphate (R04420, EC 5.3.1.23). Catalysed by methylthioribose-1-phosphate isomerase: mtnA (LSG31_17645).
S-Methyl-5-thio-D-ribulose 1-phosphate => 2,3-Diketo-5-methylthiopentyl-1-phosphate. S-Methyl-5-thio-D-ribulose 1-phosphate <=> 2,3-Diketo-5-methylthiopentyl-1-phosphate + H2O (R07392, EC 4.2.1.109). Catalysed by methylthioribulose-1-phosphate dehydratase: mtnB (LSG31_21785).
O-Acetyl-L-serine + Hydrogen sulfide => L-Cysteine. O-Acetyl-L-serine + Hydrogen sulfide <=> L-Cysteine + Acetate (R00897, EC 2.5.1.47). Catalysed by cysteine synthase: cysK (LSG31_06265), cysK (LSG31_09330), cysK (LSG31_11675).
5'-S-Methyl-5'-thioinosine => S-Methyl-5-thio-D-ribose 1-phosphate. 5'-S-Methyl-5'-thioinosine + Orthophosphate <=> Hypoxanthine + S-Methyl-5-thio-D-ribose 1-phosphate (R09668, EC 2.4.2.44). Catalysed by 5'-methylthioinosine phosphorylase: mtnP (LSG31_17650).
L-Homoserine => O-Acetyl-L-homoserine. Acetyl-CoA + L-Homoserine <=> CoA + O-Acetyl-L-homoserine (R01776, EC 2.3.1.31). Catalysed by homoserine O-succinyltransferase/O-acetyltransferase: metA.
O-Acetyl-L-homoserine => L-Homocysteine. O-Acetyl-L-homoserine + Thiosulfate + Thioredoxin + H+ <=> L-Homocysteine + Sulfite + Thioredoxin disulfide + Acetate (R02026). Catalysed by cystathionine gamma-synthase: LSG31_02340.
O-Acetyl-L-homoserine => L-Cystathionine. O-Acetyl-L-homoserine + L-Cysteine <=> L-Cystathionine + Acetate (R03217, EC 2.5.1.48). Catalysed by cystathionine gamma-synthase: LSG31_02340.
O-Succinyl-L-homoserine => 2-Oxobutanoate. O-Succinyl-L-homoserine + H2O <=> 2-Oxobutanoate + Succinate + Ammonia (R00999, EC 2.5.1.48). Catalysed by cystathionine gamma-synthase: LSG31_02340.
2-Oxobutanoate <=> (S)-2-Aminobutanoate. (S)-2-Aminobutanoate + 2-Oxoglutarate <=> 2-Oxobutanoate + L-Glutamate (R10991, EC 2.6.1.42). Catalysed by branched-chain amino acid aminotransferase: LSG31_07090.
O-Succinyl-L-homoserine => L-Homocysteine. O-Succinyl-L-homoserine + Hydrogen sulfide <=> L-Homocysteine + Succinate (R01288, EC 2.5.1.48). Catalysed by cystathionine gamma-synthase: LSG31_02340.
3-Sulfino-L-alanine <=> L-Alanine + Sulfur dioxide (R00863, EC 4.1.1.12). Catalysed by aspartate 4-decarboxylase: aspD (LSG31_02685).
Mercaptopyruvate => 3-Mercaptolactate. 3-Mercaptolactate + NAD+ <=> Mercaptopyruvate + NADH + H+ (R03104, EC 1.1.1.27). Catalysed by L-lactate dehydrogenase: LSG31_19230.
D-Cysteine => Pyruvate. D-Cysteine + H2O <=> Hydrogen sulfide + Ammonia + Pyruvate (R01874, EC 4.4.1.15). Catalysed by D-cysteine desulfhydrase: LSG31_09195.
L-Serine => Dehydroalanine. L-Serine <=> Dehydroalanine + H2O (R00590, EC 4.3.1.17). Catalysed by L-serine dehydratase: sdaAB (LSG31_14975), sdaAA (LSG31_14980), LSG31_15515, sdaAA (LSG31_15520).
O-Phospho-L-serine <=> 3-Phosphonooxypyruvate. O-Phospho-L-serine + 2-Oxoglutarate <=> 3-Phosphonooxypyruvate + L-Glutamate (R04173, EC 2.6.1.52). Catalysed by phosphoserine aminotransferase: serC (LSG31_22790).
3-Phosphonooxypyruvate <=> 3-Phospho-D-glycerate. 3-Phospho-D-glycerate + NAD+ <=> 3-Phosphonooxypyruvate + NADH + H+ (R01513, EC 1.1.1.95). Catalysed by D-3-phosphoglycerate dehydrogenase / 2-oxoglutarate reductase: serA (LSG31_18605).
O-Phospho-L-serine => L-Cysteine. O-Phospho-L-serine + Hydrogen sulfide <=> L-Cysteine + Orthophosphate (R07274, EC 2.5.1.47). Catalysed by cysteine synthase: cysK.
(2R)-3-Sulfolactate <=> 3-Sulfopyruvate. (2R)-3-Sulfolactate + NAD+ <=> 3-Sulfopyruvate + NADH + H+ (R07136, EC 1.1.1.37). Catalysed by malate dehydrogenase: mdh (LSG31_11155).
(2R)-3-Sulfolactate => HSO3- + Pyruvate. (2R)-3-Sulfolactate <=> Pyruvate + HSO3- (R07633, EC 4.4.1.24). Catalysed by (2R)-sulfolactate sulfo-lyase subunit beta: LSG31_04600.

This pathway is Cysteine and methionine metabolism - Fodinisporobacter ferrooxydans.
KEGG pathway ffe00270
Class: Metabolism > Amino acid metabolism

[Modules complete in this genome]
Cysteine biosynthesis, serine => cysteine (M00021)
Methionine salvage pathway (M00034)
